# Thiamine metabolism - Neobacillus niacini
KEGG pathway nna00730
Organism: Neobacillus niacini (Prokaryotes > Bacteria > Bacilli > Neobacillus)
Derived from the reference map by orthology, which does not show that the pathway is active here.
Only part of this genome's gene assignments is listed here.
Class: Metabolism > Metabolism of cofactors and vitamins

Thiamine salvage pathway, HMP/HET => TMP (module M00899, complete in this genome)
1) 5-(2-Hydroxyethyl)-4-methylthiazole => 4-Methyl-5-(2-phosphooxyethyl)thiazole. ATP + 5-(2-Hydroxyethyl)-4-methylthiazole <=> ADP + 4-Methyl-5-(2-phosphooxyethyl)thiazole (R04448, EC 2.7.1.50). Catalysed by hydroxyethylthiazole kinase: thiM (ACN6MT_18990).
2) New starting compound: 4-Amino-5-hydroxymethyl-2-methylpyrimidine => 4-Amino-2-methyl-5-(phosphooxymethyl)pyrimidine. Reaction R03471.
3) 4-Amino-2-methyl-5-(phosphooxymethyl)pyrimidine => 4-Amino-5-hydroxymethyl-2-methylpyrimidine diphosphate. Reaction R04509.
4) 4-Amino-5-hydroxymethyl-2-methylpyrimidine diphosphate + 4-Methyl-5-(2-phosphooxyethyl)thiazole => Thiamin monophosphate. 4-Amino-5-hydroxymethyl-2-methylpyrimidine diphosphate + 4-Methyl-5-(2-phosphooxyethyl)thiazole <=> Diphosphate + Thiamin monophosphate (R03223, EC 2.5.1.3). Catalysed by thiamine-phosphate pyrophosphorylase: thiE (ACN6MT_18980).

Further reactions
  Adenylyl-[sulfur-carrier protein] => Thiocarboxy-[sulfur-carrier protein]. [Enzyme]-S-sulfanylcysteine + Adenylyl-[sulfur-carrier protein] + Reduced acceptor <=> AMP + Thiocarboxy-[sulfur-carrier protein] + [Enzyme]-cysteine + Acceptor (R07461, EC 2.8.1.4). Catalysed by tRNA uracil 4-sulfurtransferase: thiI (ACN6MT_11165).
  4-Amino-5-hydroxymethyl-2-methylpyrimidine diphosphate + 2-(2-Carboxy-4-methylthiazol-5-yl)ethyl phosphate => Thiamin monophosphate. 4-Amino-5-hydroxymethyl-2-methylpyrimidine diphosphate + 2-(2-Carboxy-4-methylthiazol-5-yl)ethyl phosphate <=> Thiamin monophosphate + Diphosphate + CO2 (R10712, EC 2.5.1.3). Catalysed by thiamine-phosphate pyrophosphorylase: thiE.
  Glycine => Iminoglycine. Glycine + Oxygen <=> Iminoglycine + Hydrogen peroxide (R07463, EC 1.4.3.19). Catalysed by glycine oxidase: thiO (ACN6MT_19565).
  Thiamin monophosphate => Thiamine. Thiamin monophosphate + H2O <=> Thiamine + Orthophosphate (R02135, EC 3.1.3.100). Catalysed by ribosome biogenesis GTPase / thiamine phosphate phosphatase: rsgA (ACN6MT_14655), rsgA (ACN6MT_25085).
  Thiamin diphosphate => Thiamin monophosphate. Thiamin diphosphate + H2O <=> Thiamin monophosphate + Orthophosphate (R00615, EC 3.6.1.-). Catalysed by ribosome biogenesis GTPase / thiamine phosphate phosphatase: rsgA.

Modules complete in this genome
  Thiamine salvage pathway, HMP/HET => TMP (M00899)
